Zeatin biosynthesis in Cronobacter sakazakii ES15
Subsystem of AGORA2 Cronobacter sakazakii ES15, a genome-scale metabolic model of Cronobacter sakazakii ES15, version 2.01. It holds 3 reactions and 4 genes.

1. 2-Isopentenyl-diphosphate:ATP delta2-isopentenyltransferase
   ATP + Dimethylallyl diphosphate + H+ <-> Isopentenyladenosine-5-triphosphate + Diphosphate  (cytosol)
   Genes: ES15_RS17615 or WP_004385064.1

2. O-Acetyl-L-serine acetate-lyase (adding N6-substituted adenine)
   O-Acetyl-L-serine + trans-Zeatin <-> Acetate + H+ + Lupinate  (cytosol)
   Genes: WP_004387811.1 or WP_014729293.1

3. 2-Isopentenyl-diphosphate:ADP delta2-isopentenyltransferase
   ADP + Dimethylallyl diphosphate + H+ <-> Isopnetenyladenosine-5-diphosphate + Diphosphate  (cytosol)
   Genes: ES15_RS17615 or WP_004385064.1